Metabolic network bigg_Recon3D of Homo sapiens (Human): one group of reactions.

- Transport of 3-hydroxydecanoyl carnitine into extra cellular space (DECCRNe): 3-hydroxydecanoylcarnitine [cytoplasm] => 3-hydroxydecanoylcarnitine [extracellular region]
- Lipid, flip-flop intracellular transport (DECDPtm): all-trans-decaprenyl diphosphate [cytoplasm] <=> all-trans-decaprenyl diphosphate [mitochondrion]
- Bile acid intracellular transport (DGCHOLte): glycochenodeoxycholate [extracellular region] <=> glycochenodeoxycholate [cytoplasm]
- Bile acid intracellular transport (DGCHOLtx): glycochenodeoxycholate [peroxisome] <=> glycochenodeoxycholate [cytoplasm]
- Deoyguanosine transport via diffusion (DGSNt): 2'-deoxyguanosine [extracellular region] <=> 2'-deoxyguanosine [cytoplasm]. Genes: SLC29A2
- Deoyguanosine transport in mitochondria (DGSNtm): 2'-deoxyguanosine [cytoplasm] <=> 2'-deoxyguanosine [mitochondrion]
- DGTP transport via dGDP antiport (DNDPt62m): dGTP [cytoplasm] + dGDP [mitochondrion] => dGTP [mitochondrion] + dGDP [cytoplasm]. Genes: SLC25A19
- Transport of dGTP into mitochondria (DGTPtm_cho): dGTP [cytoplasm] => dGTP [mitochondrion]
- DGTP diffusion in nucleus (DGTPtn): dGTP [cytoplasm] <=> dGTP [nucleus]
- Transport of Dihydroxyacetone Phosphate (DHAPtr): dihydroxyacetone phosphate [extracellular region] <=> dihydroxyacetone phosphate [cytoplasm]
- Free diffusion (r1428): dihydroxyacetone phosphate [peroxisome] <=> dihydroxyacetone phosphate [cytoplasm]
- Dihydroxyacetone phosphate transport mitochondrial (DHAPtm): dihydroxyacetone phosphate [mitochondrion] => dihydroxyacetone phosphate [cytoplasm]
- Transport reaction (r1011): 3alpha,7alpha-dihydroxy-5beta-cholestan-26-oic acid [cytoplasm] => 3alpha,7alpha-dihydroxy-5beta-cholestan-26-oic acid [endoplasmic reticulum]
- Lipid, flip-flop intracellular transport (DHCHOLESTANATEtm): 3alpha,7alpha-dihydroxy-5beta-cholestan-26-oic acid [peroxisome] <=> 3alpha,7alpha-dihydroxy-5beta-cholestan-26-oic acid [mitochondrion]
- Dehydroepiandrosterone sulfate transport via bicarbonate countertransport (DHEASt): hydrogencarbonate [extracellular region] + dehydroepiandrosterone 3-sulfate [cytoplasm] <=> hydrogencarbonate [cytoplasm] + dehydroepiandrosterone 3-sulfate [extracellular region]. Genes: SLCO1A2 or SLCO1B3 or SLCO1B1 or SLCO2B1
- Dehydroepiandrosterone transport (DHEAtr): 3beta-hydroxyandrost-5-en-17-one [endoplasmic reticulum] <=> 3beta-hydroxyandrost-5-en-17-one [cytoplasm]
- Dihydrofolate reversible lysosomal transport (DHFtl): 7,8-dihydrofolate [lysosome] <=> 7,8-dihydrofolate [cytoplasm]
- Dihydrofolate reversible mitochondrial transport (DHFtm): 7,8-dihydrofolate [cytoplasm] <=> 7,8-dihydrofolate [mitochondrion]
- Dihydoorotic acid dehydrogenase (quinone10) (DHORD9): ubiquinone-10 [mitochondrion] + (S)-dihydroorotate [cytoplasm] => ubiquinol-10 [mitochondrion] + orotate [cytoplasm]. Genes: DHODH
- DIDP nuclear transport (DIDPtn): dIDP [cytoplasm] <=> dIDP [nucleus]
- Transport of Digalactosylceramidesulfate (DIGALSGALSIDEte): Digalactosylceramidesulfate [cytoplasm] => Digalactosylceramidesulfate [extracellular region]
- Digalsgalside hs intracellular transport (DIGALSGALSIDEtg): Digalactosylceramidesulfate [Golgi apparatus] <=> Digalactosylceramidesulfate [cytoplasm]
- Deoxyinosine transport via diffusion (DINt): 2'-deoxyinosine [extracellular region] <=> 2'-deoxyinosine [cytoplasm]. Genes: SLC29A2
- HMR 7900 (HMR_7900): dITP [extracellular region] <=> dITP [cytoplasm]
- DITP nuclear transport (DITPtn): dITP [cytoplasm] <=> dITP [nucleus]
- Transport into the mitochondria (carnitine) (DLNLCGCRNt): dihomo-gamma-linolenyl carnitine [cytoplasm] <=> dihomo-gamma-linolenyl carnitine [mitochondrion]. Genes: SLC25A20
- Vesicular transport (r1367): (8Z,11Z,14Z)-eicosatrienoate [lysosome] => (8Z,11Z,14Z)-eicosatrienoate [endoplasmic reticulum]
- Fatty acid transport via diffusion (DLNLCGt): (8Z,11Z,14Z)-eicosatrienoate [extracellular region] <=> (8Z,11Z,14Z)-eicosatrienoate [cytoplasm]. Genes: SLC27A5
- Vesicular transport (r1368): (8Z,11Z,14Z)-eicosatrienoate [cytoplasm] => (8Z,11Z,14Z)-eicosatrienoate [lysosome]
- Xenobiotic transport (DMANTIPYRINEte): edaravone [extracellular region] <=> edaravone [cytoplasm]
- Transport of Dimethylglycine (DMGLYtr): N,N-dimethylglycine [extracellular region] <=> N,N-dimethylglycine [cytoplasm]
- Dimethylglycine transport via diffusion (cytosol to mitochondria) (DMGtm): N,N-dimethylglycine [cytoplasm] <=> N,N-dimethylglycine [mitochondrion]
- 2,6 dimethylheptanoyl carnitine transport (DMHPTCRNte): O-2,6-dimethylheptanoyl-(R)-carnitine [extracellular region] <=> O-2,6-dimethylheptanoyl-(R)-carnitine [cytoplasm]
- 2,6 dimethylheptanoyl crn transport (DMHPTCRNt): O-2,6-dimethylheptanoyl-(R)-carnitine [cytoplasm] <=> O-2,6-dimethylheptanoyl-(R)-carnitine [mitochondrion]
- DNAD transport, nuclear trhough pore (DNADtn): deamido-NAD(+) [cytoplasm] <=> deamido-NAD(+) [nucleus]
- DADP transport via dCDP antiport (DNDPt10m): dCDP [mitochondrion] + dADP [cytoplasm] => dCDP [cytoplasm] + dADP [mitochondrion]. Genes: SLC25A19
- DADP transport via dGDP antiport (DNDPt11m): dGDP [mitochondrion] + dADP [cytoplasm] => dGDP [cytoplasm] + dADP [mitochondrion]. Genes: SLC25A19
- DADP transport via ADP antiport (DNDPt12m): ADP [mitochondrion] + dADP [cytoplasm] => ADP [cytoplasm] + dADP [mitochondrion]. Genes: SLC25A19
- DADP transport via ATP antiport (DNDPt13m): ATP [mitochondrion] + dADP [cytoplasm] => ATP [cytoplasm] + dADP [mitochondrion]. Genes: SLC25A19
- DUDP transport via dTDP antiport (DNDPt14m): dTDP [mitochondrion] + dUDP [cytoplasm] => dTDP [cytoplasm] + dUDP [mitochondrion]. Genes: SLC25A19
- DUDP transport via dGDP antiport (DNDPt15m): dGDP [mitochondrion] + dUDP [cytoplasm] => dGDP [cytoplasm] + dUDP [mitochondrion]. Genes: SLC25A19
- DUDP transport via dADP antiport (DNDPt16m): dUDP [cytoplasm] + dADP [mitochondrion] => dUDP [mitochondrion] + dADP [cytoplasm]. Genes: SLC25A19
- DUDP transport via dCDP antiport (DNDPt17m): dCDP [mitochondrion] + dUDP [cytoplasm] => dCDP [cytoplasm] + dUDP [mitochondrion]. Genes: SLC25A19
- DUDP transport via ADP antiport (DNDPt18m): ADP [mitochondrion] + dUDP [cytoplasm] => ADP [cytoplasm] + dUDP [mitochondrion]. Genes: SLC25A19
- DUDP transport via ATP antiport (DNDPt19m): ATP [mitochondrion] + dUDP [cytoplasm] => ATP [cytoplasm] + dUDP [mitochondrion]. Genes: SLC25A19
- DATP transport via ADP antiport (DNDPt1m): ADP [mitochondrion] + dATP [cytoplasm] => ADP [cytoplasm] + dATP [mitochondrion]. Genes: SLC25A19
- DTDP transport via ATP antiport (DNDPt20m): ATP [mitochondrion] + dTDP [cytoplasm] => ATP [cytoplasm] + dTDP [mitochondrion]. Genes: SLC25A19
- DTDP transport via ADP antiport (DNDPt21m): ADP [mitochondrion] + dTDP [cytoplasm] => ADP [cytoplasm] + dTDP [mitochondrion]. Genes: SLC25A19
- DTDP transport via dGTP antiport (DNDPt23m): dTDP [cytoplasm] + dGDP [mitochondrion] => dTDP [mitochondrion] + dGDP [cytoplasm]. Genes: SLC25A19
- DTDP transport via dADP antiport (DNDPt24m): dTDP [cytoplasm] + dADP [mitochondrion] => dTDP [mitochondrion] + dADP [cytoplasm]. Genes: SLC25A19
- DTDP transport via dCDP antiport (DNDPt25m): dTDP [cytoplasm] + dCDP [mitochondrion] => dTDP [mitochondrion] + dCDP [cytoplasm]. Genes: SLC25A19
- DCDP transport via dGDP antiport (DNDPt28m): dCDP [cytoplasm] + dGDP [mitochondrion] => dCDP [mitochondrion] + dGDP [cytoplasm]. Genes: SLC25A19
- DATP transport via ATP antiport (DNDPt2m): ATP [mitochondrion] + dATP [cytoplasm] => ATP [cytoplasm] + dATP [mitochondrion]. Genes: SLC25A19
- DCDP transport via ADP antiport (DNDPt30m): ADP [mitochondrion] + dCDP [cytoplasm] => ADP [cytoplasm] + dCDP [mitochondrion]. Genes: SLC25A19
- DCDP transport via ATP antiport (DNDPt31m): ATP [mitochondrion] + dCDP [cytoplasm] => ATP [cytoplasm] + dCDP [mitochondrion]. Genes: SLC25A19
- DGDP transport via ATP antiport (DNDPt32m): ATP [mitochondrion] + dGDP [cytoplasm] => ATP [cytoplasm] + dGDP [mitochondrion]. Genes: SLC25A19
- DUTP transport via dTDP antiport (DNDPt37m): dTDP [mitochondrion] + dUTP [cytoplasm] => dTDP [cytoplasm] + dUTP [mitochondrion]. Genes: SLC25A19
- DUTP transport via dUDP antiport (DNDPt38m): dUTP [cytoplasm] + dUDP [mitochondrion] => dUTP [mitochondrion] + dUDP [cytoplasm]. Genes: SLC25A19
- DUTP transport via dGDP antiport (DNDPt39m): dGDP [mitochondrion] + dUTP [cytoplasm] => dGDP [cytoplasm] + dUTP [mitochondrion]. Genes: SLC25A19
- DATP transport via dCDP antiport (DNDPt3m): dATP [cytoplasm] + dCDP [mitochondrion] => dATP [mitochondrion] + dCDP [cytoplasm]. Genes: SLC25A19
- DUTP transport via dADP antiport (DNDPt40m): dUTP [cytoplasm] + dADP [mitochondrion] => dUTP [mitochondrion] + dADP [cytoplasm]. Genes: SLC25A19
- DUTP transport via dCDP antiport (DNDPt41m): dCDP [mitochondrion] + dUTP [cytoplasm] => dCDP [cytoplasm] + dUTP [mitochondrion]. Genes: SLC25A19
- DUTP transport via ADP antiport (DNDPt42m): ADP [mitochondrion] + dUTP [cytoplasm] => ADP [cytoplasm] + dUTP [mitochondrion]. Genes: SLC25A19
- DUTP transport via ATP antiport (DNDPt43m): ATP [mitochondrion] + dUTP [cytoplasm] => ATP [cytoplasm] + dUTP [mitochondrion]. Genes: SLC25A19
- DTTP transport via ATP antiport (DNDPt44m): ATP [mitochondrion] + dTTP [cytoplasm] => ATP [cytoplasm] + dTTP [mitochondrion]. Genes: SLC25A19
- DTTP transport via ADP antiport (DNDPt45m): ADP [mitochondrion] + dTTP [cytoplasm] => ADP [cytoplasm] + dTTP [mitochondrion]. Genes: SLC25A19
- DTTP transport via dUDP antiport (DNDPt46m): dTTP [cytoplasm] + dUDP [mitochondrion] => dTTP [mitochondrion] + dUDP [cytoplasm]. Genes: SLC25A19
- Deoxynucleotide carrier (dttp), mitochondrial (DNDPt47m): dTDP [mitochondrion] + dTTP [cytoplasm] => dTDP [cytoplasm] + dTTP [mitochondrion]. Genes: SLC25A19
- DTTP transport via dGDP antiport (DNDPt48m): dTTP [cytoplasm] + dGDP [mitochondrion] => dTTP [mitochondrion] + dGDP [cytoplasm]. Genes: SLC25A19
- DTTP transport via dADP antiport (DNDPt49m): dTTP [cytoplasm] + dADP [mitochondrion] => dTTP [mitochondrion] + dADP [cytoplasm]. Genes: SLC25A19
- DATP transport via dUDP antiport (DNDPt4m): dATP [cytoplasm] + dUDP [mitochondrion] => dATP [mitochondrion] + dUDP [cytoplasm]. Genes: SLC25A19
- DTTP transport via dCDP antiport (DNDPt50m): dTTP [cytoplasm] + dCDP [mitochondrion] => dTTP [mitochondrion] + dCDP [cytoplasm]. Genes: SLC25A19
- DCTP transport via dUDP antiport (DNDPt52m): dCTP [cytoplasm] + dUDP [mitochondrion] => dCTP [mitochondrion] + dUDP [cytoplasm]. Genes: SLC25A19
- DCTP transport via dGDP antiport (DNDPt53m): dCTP [cytoplasm] + dGDP [mitochondrion] => dCTP [mitochondrion] + dGDP [cytoplasm]. Genes: SLC25A19
- DCTP transport via dADP antiport (DNDPt54m): dCTP [cytoplasm] + dADP [mitochondrion] => dCTP [mitochondrion] + dADP [cytoplasm]. Genes: SLC25A19
- DCTP transport via ADP antiport (DNDPt55m): ADP [mitochondrion] + dCTP [cytoplasm] => ADP [cytoplasm] + dCTP [mitochondrion]. Genes: SLC25A19
- DCTP transport via ATP antiport (DNDPt56m): ATP [mitochondrion] + dCTP [cytoplasm] => ATP [cytoplasm] + dCTP [mitochondrion]. Genes: SLC25A19
- DGTP transport via ATP antiport (DNDPt57m): ATP [mitochondrion] + dGTP [cytoplasm] => ATP [cytoplasm] + dGTP [mitochondrion]. Genes: SLC25A19
- DGTP transport via ADP antiport (DNDPt58m): ADP [mitochondrion] + dGTP [cytoplasm] => ADP [cytoplasm] + dGTP [mitochondrion]. Genes: SLC25A19
- DGTP transport via dADP antiport (DNDPt59m): dGTP [cytoplasm] + dADP [mitochondrion] => dGTP [mitochondrion] + dADP [cytoplasm]. Genes: SLC25A19
- DATP transport via dTDP antiport (DNDPt5m): dTDP [mitochondrion] + dATP [cytoplasm] => dTDP [cytoplasm] + dATP [mitochondrion]. Genes: SLC25A19
- DGTP transport via dUDP antiport (DNDPt60m): dGTP [cytoplasm] + dUDP [mitochondrion] => dGTP [mitochondrion] + dUDP [cytoplasm]. Genes: SLC25A19
- DGTP transport via dTDP antiport (DNDPt61m): dTDP [mitochondrion] + dGTP [cytoplasm] => dTDP [cytoplasm] + dGTP [mitochondrion]. Genes: SLC25A19
- DGTP transport via dCDP antiport (DNDPt63m): dGTP [cytoplasm] + dCDP [mitochondrion] => dGTP [mitochondrion] + dCDP [cytoplasm]. Genes: SLC25A19
- DATP transport via dGDP antiport (DNDPt6m): dATP [cytoplasm] + dGDP [mitochondrion] => dATP [mitochondrion] + dGDP [cytoplasm]. Genes: SLC25A19
- Uptake of docosanoic acid by cells by diffusion (DOCOSACTDe): docosanoate [extracellular region] <=> docosanoate [cytoplasm]
- Transport of Docosanoic Acid by Diffusion (DOCOSACTDr): docosanoate [endoplasmic reticulum] <=> docosanoate [cytoplasm]
- Dopamine 3-0-sulfate transport (diffusion) (DOPASFt): dopamine 3-O-sulfate [cytoplasm] => dopamine 3-O-sulfate [extracellular region]
- DOPAt4 LPAREN 2 RPAREN r (DOPAt4_2_r): dopamine [extracellular region] + 2 Na(+) [extracellular region] <=> dopamine [cytoplasm] + 2 Na(+) [cytoplasm]. Genes: SLC6A2 or SLC6A3
- Dopamine uniport (DOPAtu): dopamine [extracellular region] <=> dopamine [cytoplasm]. Genes: SLC22A5 or SLC22A2 or SLC22A3
- Dephospho-CoA transport from lysosome via diffusion (DPCOAtl): 3'-dephospho-CoA [lysosome] <=> 3'-dephospho-CoA [cytoplasm]
- HMR 9191 (HMR_9191): D-serine [extracellular region] => D-serine [cytoplasm]. Genes: SLC7A10 or SLC3A2
- DTDP nuclear transport (DTDPtn): dTDP [cytoplasm] <=> dTDP [nucleus]
- HMR 7724 (HMR_7724): dTMP [lysosome] <=> dTMP [cytoplasm]
- Facilitated diffusion (r1117): dTMP [cytoplasm] <=> dTMP [mitochondrion]
- Transport of dTTP into mitochondria (DTTPtm_cho): dTTP [cytoplasm] => dTTP [mitochondrion]
- DTTP diffusion in nucleus (DTTPtn): dTTP [cytoplasm] <=> dTTP [nucleus]
- DUDP nuclear transport (DUDPtn): dUDP [cytoplasm] <=> dUDP [nucleus]
- Transport reaction (r0818): dUMP [mitochondrion] => dUMP [cytoplasm]
- DUMP nuclear transport (DUMPtn): dUMP [cytoplasm] <=> dUMP [nucleus]
- Deoxyuridine transport via diffusion (DURIt): 2'-deoxyuridine [extracellular region] <=> 2'-deoxyuridine [cytoplasm]. Genes: SLC29A2
- Deoxyuridine transport in nucleus (DURItn): 2'-deoxyuridine [cytoplasm] <=> 2'-deoxyuridine [nucleus]
- Xenobiotic transport (EAFLATOXINte): aflatoxin B1 exo-8,9-epoxide [extracellular region] <=> aflatoxin B1 exo-8,9-epoxide [cytoplasm]
- Xenobiotic transport (EBASTINEOHte): Hydroxyebastine [extracellular region] <=> Hydroxyebastine [cytoplasm]
- Xenobiotic transport (EBASTINEOHtr): Hydroxyebastine [endoplasmic reticulum] <=> Hydroxyebastine [cytoplasm]
- Xenobiotic transport (EBASTINEte): Ebastine [extracellular region] <=> Ebastine [cytoplasm]
- Xenobiotic transport (EBASTINEtr): Ebastine [endoplasmic reticulum] <=> Ebastine [cytoplasm]
- Transport into the mitochondria (carnitine) (EICOSTETCRNt): Eicosatetranoyl carnitine [cytoplasm] <=> Eicosatetranoyl carnitine [mitochondrion]. Genes: SLC25A20
- Fatty acid transport via diffusion (EICOSTETt): all-cis-8,11,14,17-icosatetraenoic acid [extracellular region] <=> all-cis-8,11,14,17-icosatetraenoic acid [cytoplasm]
- Transport of Elaidic Carnitine by Diffusion (ELAIDCRNtd): (9E)-octadec-9-enoylcarnitine [extracellular region] <=> (9E)-octadec-9-enoylcarnitine [cytoplasm]
- Transport into the mitochondria (carnitine) (ELAIDCRNt): (9E)-octadec-9-enoylcarnitine [cytoplasm] <=> (9E)-octadec-9-enoylcarnitine [mitochondrion]. Genes: SLC25A20
- Estradiol glucuronide transport via bicarbonate countertransport (ESTRADIOLGLCt): hydrogencarbonate [extracellular region] + 17beta-estradiol 3-O-(beta-D-glucuronate) [cytoplasm] <=> hydrogencarbonate [cytoplasm] + 17beta-estradiol 3-O-(beta-D-glucuronate) [extracellular region]. Genes: SLCO1A2 or SLCO1B3 or SLCO4A1 or SLCO1B1 or SLCO1C1
- 17-beta-D-glucuronide transport (ATP-dependent) (ESTRADIOLGLCt2): 17beta-estradiol 3-O-(beta-D-glucuronate) [cytoplasm] + ATP [cytoplasm] + H2O [cytoplasm] => ADP [cytoplasm] + 17beta-estradiol 3-O-(beta-D-glucuronate) [extracellular region] + H(+) [cytoplasm] + phosphate [cytoplasm]. Genes: ABCC4
- Glucuronidated compound transport (ESTRADIOLGLCtr): 17beta-estradiol 3-O-(beta-D-glucuronate) [endoplasmic reticulum] <=> 17beta-estradiol 3-O-(beta-D-glucuronate) [cytoplasm]
- Transport of Estradiol (ESTRADIOLt): 17beta-estradiol [extracellular region] <=> 17beta-estradiol [cytoplasm]
- Estradiol intracellular transport (ESTRADIOLtr): 17beta-estradiol [endoplasmic reticulum] <=> 17beta-estradiol [cytoplasm]
- Glucuronidated compound transport (ESTRIOLGLCte): 16alpha,17beta-estriol 16-O-(beta-D-glucuronate) [cytoplasm] + ATP [cytoplasm] + H2O [cytoplasm] => 16alpha,17beta-estriol 16-O-(beta-D-glucuronate) [extracellular region] + ADP [cytoplasm] + H(+) [cytoplasm] + phosphate [cytoplasm]. Genes: ABCC1
- Glucuronidated compound transport (ESTRIOLGLCtr): 16alpha,17beta-estriol 16-O-(beta-D-glucuronate) [endoplasmic reticulum] <=> 16alpha,17beta-estriol 16-O-(beta-D-glucuronate) [cytoplasm]
- HMR 9176 (HMR_9176): 16alpha,17beta-estriol [extracellular region] <=> 16alpha,17beta-estriol [cytoplasm]
- Estriol intracellular transport (ESTRIOLtr): 16alpha,17beta-estriol [endoplasmic reticulum] <=> 16alpha,17beta-estriol [cytoplasm]
- ABC transporter (ESTRONEGLCt): estrone 3-O-(beta-D-glucuronate) [cytoplasm] + ATP [cytoplasm] + H2O [cytoplasm] => estrone 3-O-(beta-D-glucuronate) [extracellular region] + ADP [cytoplasm] + H(+) [cytoplasm] + phosphate [cytoplasm]. Genes: ABCC3
- Glucuronidated compound transport (ESTRONEGLCtr): estrone 3-O-(beta-D-glucuronate) [endoplasmic reticulum] <=> estrone 3-O-(beta-D-glucuronate) [cytoplasm]
- Estrone 3-sulfate transport via bicarbonate countertransport (ESTRONESt): hydrogencarbonate [extracellular region] + estrone 3-sulfate [cytoplasm] <=> hydrogencarbonate [cytoplasm] + estrone 3-sulfate [extracellular region]. Genes: SLCO1A2 or SLCO1B3 or SLCO4A1 or SLCO1B1 or SLCO1C1 or SLCO2B1 or SLCO3A1
- Estrone-3-sulfate transport via sodium cotransport (ESTRONESt2): 2 Na(+) [extracellular region] + estrone 3-sulfate [extracellular region] => 2 Na(+) [cytoplasm] + estrone 3-sulfate [cytoplasm]. Genes: SLC10A1
- Estrone intracellular transport (ESTRONEtr): estrone [endoplasmic reticulum] <=> estrone [cytoplasm]
- Ethanolamine transport via diffusion extracellular (ETHAt): ethanolamine [extracellular region] <=> ethanolamine [cytoplasm]
- Ethanol reversible transport (ETOHt): ethanol [extracellular region] <=> ethanol [cytoplasm]
- Ethanol transport via diffusion, glyoxysome (ETOHtx): ethanol [peroxisome] <=> ethanol [cytoplasm]
- Hydrogen peroxide transport via diffusion (H2O2t): H2O2 [extracellular region] <=> H2O2 [cytoplasm]
- Hydrogen peroxide transport, endoplasmic reticulum (H2O2ter): H2O2 [endoplasmic reticulum] <=> H2O2 [cytoplasm]
- Hydrogen peroxide transport via diffusion, glyoxysome (H2O2tp): H2O2 [peroxisome] <=> H2O2 [cytoplasm]
- Hydrogen peroxide lysosomal transport via diffusion (H2O2tly): H2O2 [lysosome] <=> H2O2 [cytoplasm]
- Hydrogen peroxide transport via diffusion, mitochondria (H2O2tm): H2O2 [cytoplasm] => H2O2 [mitochondrion]
- Hydrogen peroxide nuclear transport (H2O2tn): H2O2 [cytoplasm] <=> H2O2 [nucleus]
- H2O transport via diffusion (H2Ot): H2O [extracellular region] <=> H2O [cytoplasm]. Genes: AQP1 or AQP2 or AQP4 or AQP5 or AQP8 or MIP
- H2O endoplasmic reticulum transport (H2Oter): H2O [endoplasmic reticulum] <=> H2O [cytoplasm]
- H2O transport peroxisomal (H2Otp): H2O [peroxisome] <=> H2O [cytoplasm]
- H2O transport, Golgi apparatus (H2Otg): H2O [Golgi apparatus] <=> H2O [cytoplasm]
- H2O transport, lysosomal (H2Otly): H2O [lysosome] <=> H2O [cytoplasm]
- H2O transport mitochondrial (H2Otm): H2O [cytoplasm] <=> H2O [mitochondrion]. Genes: AQP8
- H2O transport nuclear (H2Otn): H2O [cytoplasm] <=> H2O [nucleus]
- F1alpha transport (from golgi to lysosome) (F1Atg): F1alpha [Golgi apparatus] <=> F1alpha [lysosome]
- Transport of F1Alpha, Golgi Apparatus (F1Ate2): F1alpha [Golgi apparatus] <=> F1alpha [extracellular region]
- Transport of F1Alpha, Lysosomal (F1Ate): F1alpha [lysosome] <=> F1alpha [extracellular region]
- Fatty acid transport (TTDCAtr): tetradecanoate [extracellular region] <=> tetradecanoate [cytoplasm]. Genes: SLC27A2
- Transport of Tetradecenoate (N-C14:1), Diffusion (TTDCEAt): (9E)-tetradecenoic acid [extracellular region] <=> (9E)-tetradecenoic acid [cytoplasm]
- Transport Reaction (r0936): hexadecanoate [lysosome] => hexadecanoate [endoplasmic reticulum]
- Hexadecanoate n C160 transport in via uniport (HDCAt): hexadecanoate [extracellular region] <=> hexadecanoate [cytoplasm]. Genes: SLC27A5
- Palmitate ER export (HDCAter): hexadecanoate [endoplasmic reticulum] => hexadecanoate [cytoplasm]
- Fatty acid peroxisomal transport (FA160tp): hexadecanoate [peroxisome] <=> hexadecanoate [cytoplasm]
- Transport reaction (r0937): hexadecanoate [lysosome] <=> hexadecanoate [cytoplasm]
- Vesicular transport (r1303): (9Z)-hexadecenoate [lysosome] => (9Z)-hexadecenoate [endoplasmic reticulum]
- Hexadecenoate n C161 transport in via uniport (HDCEAt): (9Z)-hexadecenoate [extracellular region] <=> (9Z)-hexadecenoate [cytoplasm]. Genes: SLC27A2
- Vesicular transport (r1304): (9Z)-hexadecenoate [cytoplasm] => (9Z)-hexadecenoate [lysosome]
- Octadecanoate n C180 transport in via uniport (OCDCAt): octadecanoate [extracellular region] <=> octadecanoate [cytoplasm]. Genes: SLC27A5
- Fatty acid transport via diffusion (HEXCt): hexacosanoate [extracellular region] <=> hexacosanoate [cytoplasm]
- Octanoate transport via diffusion (OCTAt): octanoate [extracellular region] <=> octanoate [cytoplasm]
- Free diffusion (r1421): formaldehyde [extracellular region] <=> formaldehyde [cytoplasm]
- HMR 3867 (HMR_3867): formaldehyde [peroxisome] <=> formaldehyde [cytoplasm]
- Formaldehyde transport via diffusion (lysosomall) (FALDtly): formaldehyde [lysosome] <=> formaldehyde [cytoplasm]
- Formaldehyde transport via diffusion (mitochondrial) (FALDtm): formaldehyde [cytoplasm] <=> formaldehyde [mitochondrion]
- Fatty acid electroneutral transport (FATP1t): hexadecanoate [extracellular region] + Na(+) [extracellular region] <=> hexadecanoate [cytoplasm] + Na(+) [cytoplasm]. Genes: 11000_AT1 or SLC27A1 or SLC27A4
- Fatty acid electroneutral transport (FATP2t): (9Z)-octadecenoate [extracellular region] + Na(+) [extracellular region] <=> (9Z)-octadecenoate [cytoplasm] + Na(+) [cytoplasm]. Genes: SLC27A1
- Fatty acid electroneutral transport (FATP3t): octadecanoate [extracellular region] + Na(+) [extracellular region] <=> octadecanoate [cytoplasm] + Na(+) [cytoplasm]. Genes: SLC27A1
- Fatty acid electroneutral transport (FATP4t): Na(+) [extracellular region] + eicosanoate [extracellular region] <=> Na(+) [cytoplasm] + eicosanoate [cytoplasm]. Genes: SLC27A5
- Fatty acid electroneutral transport (FATP5t): (5Z,8Z,11Z,14Z)-eicosatetraenoate [extracellular region] + Na(+) [extracellular region] <=> (5Z,8Z,11Z,14Z)-eicosatetraenoate [cytoplasm] + Na(+) [cytoplasm]. Genes: SLC27A5
- Fatty acid electroneutral transport (FATP6t): (7Z,10Z,13Z,16Z)-docosatetraenoate [extracellular region] + Na(+) [extracellular region] <=> (7Z,10Z,13Z,16Z)-docosatetraenoate [cytoplasm] + Na(+) [cytoplasm]. Genes: SLC27A2 or SLC27A5
- Fatty acid electroneutral transport (FATP7t): Na(+) [extracellular region] + (4Z,7Z,10Z,13Z,16Z,19Z)-docosahexaenoate [extracellular region] <=> Na(+) [cytoplasm] + (4Z,7Z,10Z,13Z,16Z,19Z)-docosahexaenoate [cytoplasm]. Genes: SLC27A2 or SLC27A5
- Fatty acid electroneutral transport (FATP8t): Na(+) [extracellular region] + tetracosanoate [extracellular region] <=> Na(+) [cytoplasm] + tetracosanoate [cytoplasm]. Genes: SLC27A2 or SLC27A5
- Fatty acid electroneutral transport (FATP9t): (15Z)-tetracosenoate [extracellular region] + Na(+) [extracellular region] <=> (15Z)-tetracosenoate [cytoplasm] + Na(+) [cytoplasm]. Genes: SLC27A2 or SLC27A5
- Uptake of food iron by DMT1 transporter (FE2DMT1): H(+) (translocated) [extracellular region] + Fe(2+) [extracellular region] => H(+) (translocated) [cytoplasm] + Fe(2+) [cytoplasm]. Genes: SLC11A2
- Iron (II) transport (FE2tm): H(+) (translocated) [cytoplasm] + Fe(2+) [cytoplasm] => H(+) (translocated) [mitochondrion] + Fe(2+) [mitochondrion]
- Iron II transport (FE2t): Fe(2+) [extracellular region] => Fe(2+) [cytoplasm]
- Iron II uptake mitochondrial (FE2utm): Fe(2+) [cytoplasm] => Fe(2+) [mitochondrion]. Genes: SLC25A37 or SLC25A28
- Ferric iron uptake, plasma membrane (FE3t): Fe(3+) [extracellular region] <=> Fe(3+) [cytoplasm]. Genes: SLC40A1
- Folate transport via proton simport (FOLt): H(+) (translocated) [extracellular region] + folate [extracellular region] => H(+) (translocated) [cytoplasm] + folate [cytoplasm]. Genes: SLC46A1
- Formyl coa transport (FORMCOAtx): formyl-CoA [peroxisome] <=> formyl-CoA [cytoplasm]
- FOR transporter, endoplasmic reticulum (FORtr): formate [endoplasmic reticulum] <=> formate [cytoplasm]
- Formate mitochondrial transport (FORtm): formate [cytoplasm] <=> formate [mitochondrion]
- D-fructose transport via sodium cotransport (FRUt4): beta-D-fructose [extracellular region] + Na(+) [extracellular region] <=> beta-D-fructose [cytoplasm] + Na(+) [cytoplasm]. Genes: SLC5A9 or SLC5A10
- Blood group intracellular transport (FUC13GALACGLCGAL14ACGLCGALGLUSIDEte): III3Fuc-nLc6Cer [extracellular region] <=> III3Fuc-nLc6Cer [cytoplasm]
- Blood group intracellular transport (FUC13GALACGLCGAL14ACGLCGALGLUSIDEtg): III3Fuc-nLc6Cer [Golgi apparatus] <=> III3Fuc-nLc6Cer [cytoplasm]
- Blood group intracellular transport (FUC14GALACGLCGALGLUSIDEte): Lea glycolipid [extracellular region] <=> Lea glycolipid [cytoplasm]
- Blood group intracellular transport (FUC14GALACGLCGALGLUSIDEtg): Lea glycolipid [Golgi apparatus] <=> Lea glycolipid [cytoplasm]
- Blood group intracellular transport (FUCACGALFUCGALACGLCGALGLUSIDEte): (Gal)2 (GalNAc)1 (Glc)1 (GlcNAc)1 (LFuc)2 (Cer)1 [extracellular region] <=> (Gal)2 (GalNAc)1 (Glc)1 (GlcNAc)1 (LFuc)2 (Cer)1 [cytoplasm]
- Blood group intracellular transport (FUCACGALFUCGALACGLCGALGLUSIDEtg): (Gal)2 (GalNAc)1 (Glc)1 (GlcNAc)1 (LFuc)2 (Cer)1 [Golgi apparatus] <=> (Gal)2 (GalNAc)1 (Glc)1 (GlcNAc)1 (LFuc)2 (Cer)1 [cytoplasm]
- Blood group intracellular transport (FUCACNGAL14ACGLCGALGLUSIDEte): IV3-a-NeuAc,III3-a-Fuc-nLc4Cer [extracellular region] <=> IV3-a-NeuAc,III3-a-Fuc-nLc4Cer [cytoplasm]
- Blood group intracellular transport (FUCACNGAL14ACGLCGALGLUSIDEtg): IV3-a-NeuAc,III3-a-Fuc-nLc4Cer [Golgi apparatus] <=> IV3-a-NeuAc,III3-a-Fuc-nLc4Cer [cytoplasm]
- Blood group intracellular transport (FUCACNGALACGLCGALGLUSIDEte): IV3-a-Neu5Ac,III4-a-Fuc-Lc4Cer [extracellular region] <=> IV3-a-Neu5Ac,III4-a-Fuc-Lc4Cer [cytoplasm]
- Blood group intracellular transport (FUCACNGALACGLCGALGLUSIDEtg): IV3-a-Neu5Ac,III4-a-Fuc-Lc4Cer [Golgi apparatus] <=> IV3-a-Neu5Ac,III4-a-Fuc-Lc4Cer [cytoplasm]
- Blood group intracellular transport (FUCFUC12GAL14ACGLCGALGLUSIDEte): Ley glycolipid [extracellular region] <=> Ley glycolipid [cytoplasm]
- Blood group intracellular transport (FUCFUC12GAL14ACGLCGALGLUSIDEtg): Ley glycolipid [Golgi apparatus] <=> Ley glycolipid [cytoplasm]
- Blood group intracellular transport (FUCFUC132GALACGLCGAL14ACGLCGALGLUSIDEte): V3Fuc,III3Fuc-nLc6Cer [extracellular region] <=> V3Fuc,III3Fuc-nLc6Cer [cytoplasm]
- Blood group intracellular transport (FUCFUC132GALACGLCGAL14ACGLCGALGLUSIDEtg): V3Fuc,III3Fuc-nLc6Cer [Golgi apparatus] <=> V3Fuc,III3Fuc-nLc6Cer [cytoplasm]
- Blood group intracellular transport (FUCFUCFUCGALACGLC13GALACGLCGAL14ACGLCGALGLUSIDEte): (Gal)4 (Glc)1 (GlcNAc)3 (LFuc)3 (Cer)1 [extracellular region] <=> (Gal)4 (Glc)1 (GlcNAc)3 (LFuc)3 (Cer)1 [cytoplasm]
- Blood group intracellular transport (FUCFUCFUCGALACGLC13GALACGLCGAL14ACGLCGALGLUSIDEtg): (Gal)4 (Glc)1 (GlcNAc)3 (LFuc)3 (Cer)1 [Golgi apparatus] <=> (Gal)4 (Glc)1 (GlcNAc)3 (LFuc)3 (Cer)1 [cytoplasm]
- Blood group intracellular transport (FUCFUCFUCGALACGLCGAL14ACGLCGALGLUSIDEte): (Gal)3 (Glc)1 (GlcNAc)2 (LFuc)3 (Cer)1 [extracellular region] <=> (Gal)3 (Glc)1 (GlcNAc)2 (LFuc)3 (Cer)1 [cytoplasm]
- Blood group intracellular transport (FUCFUCFUCGALACGLCGAL14ACGLCGALGLUSIDEtg): (Gal)3 (Glc)1 (GlcNAc)2 (LFuc)3 (Cer)1 [Golgi apparatus] <=> (Gal)3 (Glc)1 (GlcNAc)2 (LFuc)3 (Cer)1 [cytoplasm]
- Blood group intracellular transport (FUCFUCGALACGLCGALGLUSIDEte): a lactoside IV(2),III(4)-a-[Fuc]2-Lc4Cer(d18:1(4E)) [extracellular region] <=> a lactoside IV(2),III(4)-a-[Fuc]2-Lc4Cer(d18:1(4E)) [cytoplasm]
- Blood group intracellular transport (FUCFUCGALACGLCGALGLUSIDEtg): a lactoside IV(2),III(4)-a-[Fuc]2-Lc4Cer(d18:1(4E)) [Golgi apparatus] <=> a lactoside IV(2),III(4)-a-[Fuc]2-Lc4Cer(d18:1(4E)) [cytoplasm]
- Blood group intracellular transport (FUCGAL14ACGLCGALGLUSIDEte): Lacto-N-fucopentaosyl III ceramide [extracellular region] <=> Lacto-N-fucopentaosyl III ceramide [cytoplasm]
- Blood group intracellular transport (FUCGAL14ACGLCGALGLUSIDEtg): Lacto-N-fucopentaosyl III ceramide [Golgi apparatus] <=> Lacto-N-fucopentaosyl III ceramide [cytoplasm]
- Blood group intracellular transport (FUCGALFUCGALACGLCGALGLUSIDEte): (Gal)3 (Glc)1 (GlcNAc)1 (LFuc)2 (Cer)1 [extracellular region] <=> (Gal)3 (Glc)1 (GlcNAc)1 (LFuc)2 (Cer)1 [cytoplasm]
- Blood group intracellular transport (FUCGALFUCGALACGLCGALGLUSIDEtg): (Gal)3 (Glc)1 (GlcNAc)1 (LFuc)2 (Cer)1 [Golgi apparatus] <=> (Gal)3 (Glc)1 (GlcNAc)1 (LFuc)2 (Cer)1 [cytoplasm]
- Transport of Fucosyl Galactosylgloboside (FUCGALGBSIDEte): Fucosyl galactosylgloboside (homo sapiens) [extracellular region] <=> Fucosyl galactosylgloboside (homo sapiens) [cytoplasm]
- Fucgalgbside hs intracellular transport (FUCGALGBSIDEtg): Fucosyl galactosylgloboside (homo sapiens) [Golgi apparatus] <=> Fucosyl galactosylgloboside (homo sapiens) [cytoplasm]
- Fumarate:sulfite antiport, mitochondrial (FUMSO3tm): sulfite [cytoplasm] + fumarate [mitochondrion] <=> sulfite [mitochondrion] + fumarate [cytoplasm]. Genes: SLC25A10
- Fumarate:sulfate antiport, mitochondrial (FUMSO4tm): sulfate [cytoplasm] + fumarate [mitochondrion] <=> sulfate [mitochondrion] + fumarate [cytoplasm]. Genes: SLC25A10
- Fumarate:thiosulfate antiport, mitochondrial (FUMTSULtm): thiosulfate [cytoplasm] + fumarate [mitochondrion] <=> thiosulfate [mitochondrion] + fumarate [cytoplasm]. Genes: SLC25A10
- Fumarate transport, mitochondrial (FUMtm): fumarate [cytoplasm] + phosphate [mitochondrion] <=> fumarate [mitochondrion] + phosphate [cytoplasm]. Genes: SLC25A10
- Glycero 3 phosphocholine transport extracellular to cytosol (G3PCt): sn-glycerol 3-phosphocholine [extracellular region] <=> sn-glycerol 3-phosphocholine [cytoplasm]
- Glucosaminyl-acylphosphatidylinositol ER flippase (GACPAILter): G00145 [cytoplasm] => G00145 [endoplasmic reticulum]
- Transport of Gal-GlcNac-Gal Globoside (GALACGLCGALGBSIDEte): Gal-GlcNAc-Gal globoside (homo sapiens) [extracellular region] <=> Gal-GlcNAc-Gal globoside (homo sapiens) [cytoplasm]
- Galacglcgalgbside hs intracellular transport (GALACGLCGALGBSIDEtg): Gal-GlcNAc-Gal globoside (homo sapiens) [Golgi apparatus] <=> Gal-GlcNAc-Gal globoside (homo sapiens) [cytoplasm]
- Blood group intracellular transport (GALFUC12GAL14ACGLCGALGLUSIDEte): (Gal)3 (Glc)1 (GlcNAc)1 (LFuc)1 (Cer)1 [extracellular region] <=> (Gal)3 (Glc)1 (GlcNAc)1 (LFuc)1 (Cer)1 [cytoplasm]
- Blood group intracellular transport (GALFUC12GAL14ACGLCGALGLUSIDEtg): (Gal)3 (Glc)1 (GlcNAc)1 (LFuc)1 (Cer)1 [Golgi apparatus] <=> (Gal)3 (Glc)1 (GlcNAc)1 (LFuc)1 (Cer)1 [cytoplasm]
- Blood group intracellular transport (GALFUCGALACGLCGAL14ACGLCGALGLUSIDEte): (Gal)4 (Glc)1 (GlcNAc)2 (LFuc)1 (Cer)1 [extracellular region] <=> (Gal)4 (Glc)1 (GlcNAc)2 (LFuc)1 (Cer)1 [cytoplasm]
- Blood group intracellular transport (GALFUCGALACGLCGAL14ACGLCGALGLUSIDEtg): (Gal)4 (Glc)1 (GlcNAc)2 (LFuc)1 (Cer)1 [Golgi apparatus] <=> (Gal)4 (Glc)1 (GlcNAc)2 (LFuc)1 (Cer)1 [cytoplasm]
- Blood group intracellular transport (GALGALFUCFUCGALACGLCGALACGLCGAL14ACGLCGALGLUSIDEte): (Gal)6 (Glc)1 (GlcNAc)3 (LFuc)2 (Cer)1 [extracellular region] <=> (Gal)6 (Glc)1 (GlcNAc)3 (LFuc)2 (Cer)1 [cytoplasm]
- Blood group intracellular transport (GALGALFUCFUCGALACGLCGALACGLCGAL14ACGLCGALGLUSIDEtg): (Gal)6 (Glc)1 (GlcNAc)3 (LFuc)2 (Cer)1 [Golgi apparatus] <=> (Gal)6 (Glc)1 (GlcNAc)3 (LFuc)2 (Cer)1 [cytoplasm]
- Transport of Gal-Gal-Gal-Gal-Gal-Glc-Cer (GALGALGALTHCRMte): Gal-Gal-Gal-Gal-Gal-Glc-Cer (homo sapiens) [extracellular region] <=> Gal-Gal-Gal-Gal-Gal-Glc-Cer (homo sapiens) [cytoplasm]
- Galgalgalthcrm hs intracellular transport (GALGALGALTHCRMtg): Gal-Gal-Gal-Gal-Gal-Glc-Cer (homo sapiens) [Golgi apparatus] <=> Gal-Gal-Gal-Gal-Gal-Glc-Cer (homo sapiens) [cytoplasm]
- Lactosylceramide Endocytosis (GALGLUSIDEtg2): beta-D-galactosyl-N-(tetracosanoyl)sphingosine [extracellular region] => beta-D-galactosyl-N-(tetracosanoyl)sphingosine [Golgi apparatus]
- Lactosylceramide Endocytosis (GALGLUSIDEtl2): beta-D-galactosyl-N-(tetracosanoyl)sphingosine [extracellular region] => beta-D-galactosyl-N-(tetracosanoyl)sphingosine [lysosome]
- HMR 9640 (HMR_9640): beta-D-galactosyl-N-(tetracosanoyl)sphingosine [extracellular region] <=> beta-D-galactosyl-N-(tetracosanoyl)sphingosine [cytoplasm]
- HMR 9627 (HMR_9627): beta-D-galactosyl-N-(tetracosanoyl)sphingosine [endoplasmic reticulum] <=> beta-D-galactosyl-N-(tetracosanoyl)sphingosine [cytoplasm]
- Galgluside hs intracellular transport (GALGLUSIDEtg): beta-D-galactosyl-N-(tetracosanoyl)sphingosine [Golgi apparatus] <=> beta-D-galactosyl-N-(tetracosanoyl)sphingosine [cytoplasm]
- Galgluside hs intracellular transport (GALGLUSIDEtl): beta-D-galactosyl-N-(tetracosanoyl)sphingosine [lysosome] <=> beta-D-galactosyl-N-(tetracosanoyl)sphingosine [cytoplasm]
- (BIOMASS_reaction): 0.053446 UTP [cytoplasm] + 0.036117 GTP [cytoplasm] + 0.039036 CTP [cytoplasm] + 0.023315 1-phosphatidyl-1D-myo-inositol(1-) [cytoplasm] + 0.505626 L-alanine [cytoplasm] + 0.002914 Phosphatidylglycerol (homo sapiens) [cytoplasm] + 0.126406 L-histidine [cytoplasm] + 0.279425 L-asparagine [cytoplasm] + 0.005829 Phosphatidylserine (homo sapiens) [cytoplasm] + 0.020401 cholesterol [cytoplasm] + 0.412484 L-proline [cytoplasm] + 0.055374 phosphatidylethanolamine [cytoplasm] + 0.275194 D-glucose 6-phosphate [cytoplasm] + 0.592114 L-lysine [cytoplasm] + 0.545544 L-leucine [cytoplasm] + 0.352607 L-aspartate [cytoplasm] + 0.286078 L-isoleucine [cytoplasm] + 0.013306 L-tryptophan [cytoplasm] + 0.352607 L-valine [cytoplasm] + 20.704451 ATP [cytoplasm] + 0.159671 L-tyrosine [cytoplasm] + 0.31269 L-threonine [cytoplasm] + 0.013183 dATP [nucleus] + 0.538891 glycine [cytoplasm] + 0.009898 dGTP [nucleus] + 0.009442 dCTP [nucleus] + 0.325996 L-glutamine [cytoplasm] + 0.013091 dTTP [nucleus] + 0.017486 Sphingomyelin (homo sapiens) [cytoplasm] + 0.154463 phosphatidylcholine(1+) [cytoplasm] + 0.011658 Cardiolipin [cytoplasm] + 0.392525 L-serine [cytoplasm] + 0.046571 L-cysteine [cytoplasm] + 0.153018 L-methionine [cytoplasm] + 0.35926 L-arginine [cytoplasm] + 0.385872 L-glutamate [cytoplasm] + 0.259466 L-phenylalanine [cytoplasm] + 20.650823 H2O [cytoplasm] => biomass [cytoplasm] + 20.650823 ADP [cytoplasm] + 20.650823 phosphate [cytoplasm]

Group: transport reactions (part 22 of 22)
